# Chromatin organisation > post-translational histone modification > histone acetylation > NuA4 histone acetyltransferase complex > Piccolo module > component EAF6

Organism: Hordeum vulgare
Source: MapMan bin assignment (PLAZA 5.0)

Genes assigned to this bin (1):
- Horvu_MOREX_6H01G418400

Identifier: 12.3.1.1.1.2
Parent bin: Chromatin organisation > post-translational histone modification > histone acetylation > NuA4 histone acetyltransferase complex > Piccolo module
